Organism: Pseudorhizobium banfieldiae NT-26, genome GCF_000967425.1 (Alphaproteobacteria); 5 of 12 orthologous groups of one pathway present.

- MenH, 2-succinyl-6-hydroxy-2,4-cyclohexadiene-1-carboxylate synthase (COG0596; EC 4.2.99.20): NT26_RS03435 (WP_052637374.1, 314 aa), NT26_RS05290 (WP_052641893.1, 323 aa), NT26_RS09170 (WP_052638493.1, 304 aa), NT26_RS09815 (WP_052638627.1, 258 aa), NT26_RS11345 (WP_244467691.1, 197 aa), NT26_RS12965 (WP_052639290.1, 336 aa), NT26_RS17865 (WP_052640698.1, 265 aa), NT26_RS20110 (WP_052641454.1, 269 aa)
  5-enolpyruvoyl-6-hydroxy-2-succinyl-cyclohex-3-ene-1-carboxylate = (1R,6R)-6-hydroxy-2-succinyl-cyclohexa-2,4-diene-1-carboxylate + pyruvate
- MenE/FadK, O-succinylbenzoic acid-CoA ligase (COG0318; EC 6.2.1.26): NT26_RS00320 (WP_052636704.1, 565 aa), NT26_RS00340 (WP_052636710.1, 517 aa), NT26_RS02765 (WP_052637252.1, 952 aa), NT26_RS10735 (WP_052638818.1, 508 aa), NT26_RS15915 (WP_052640209.1, 540 aa), NT26_RS18010 (WP_052640730.1, 505 aa)
  2-succinylbenzoate + ATP + CoA = 2-succinylbenzoyl-CoA + AMP + diphosphate
- FadM, 1,4-dihydroxy-2-naphthoyl-CoA hydrolase (COG0824; EC 3.1.2.28): NT26_RS02380 (WP_235864257.1, 134 aa), NT26_RS10725 (WP_052638816.1, 147 aa), NT26_RS12730 (WP_052639210.1, 149 aa)
  1,4-dihydroxy-2-naphthoyl-CoA + H2O = 1,4-dihydroxy-2-naphthoate + CoA + H(+)
- Add, 6-amino-6-deoxyfutalosine deaminase (COG1816; EC 3.5.4.40): NT26_RS19830 (WP_052641357.1, 336 aa)
  6-amino-6-deoxyfutalosine + H2O + H(+) = futalosine + NH4(+)
- MtnN, Futalosine hydrolase (COG0775; EC 3.2.2.26): NT26_RS04645 (WP_052637651.1, 500 aa), NT26_RS20225 (WP_052641504.1, 212 aa)
  futalosine + H2O = dehypoxanthine futalosine + hypoxanthine
Not found in this genome: MenF (COG1169), MenD (COG1165), MenC (COG1441), MenB (COG0447), MenA (COG1575), MqnA (COG1427), MqnD (COG2107)

Pathway or system: Menaquinone biosynthesis.
